Organism: Aliiroseovarius halocynthiae. Proteins placed by automatic annotation (unreviewed entries).

Sub-pathway: glutaryl-CoA from L-lysine
Step 6 of 6: dihydrolipoyllysine-residue succinyltransferase (EC 2.3.1.61). Genes: odhB (FIL88_02240, A0A545STZ6)
  N(6)-[(R)-dihydrolipoyl]-L-lysyl-[protein] + succinyl-CoA = N(6)-[(R)-S(8)-succinyldihydrolipoyl]-L-lysyl-[protein] + CoA [RHEA:15213]

Pathway: L-lysine degradation via saccharopine pathway (amino-acid degradation) in Aliiroseovarius halocynthiae.
